One subsystem of AGORA2 Bacteroides cellulosilyticus ERR1022414, a genome-scale metabolic model of Bacteroides cellulosilyticus ERR1022414, version 2.01: 4 reactions and 3 genes.

1. Acetylornithine deacetylase, reversible, EC 3.5.1.14, 3.5.1.16
   N(2)-acetyl-L-ornithine + Water <=> Acetate + Ornithine  (cytosol)
   Genes: ERR1022414.contigs.RAST.CDS.5120

2. N-acetyl-g-glutamyl-phosphate reductase, EC 1.2.1.38
   2-acetamido-5-oxopentanoate + Nicotinamide adenine dinucleotide phosphate + hydrogenphosphate <=> N-acetyl-L-gamma-glutamyl phosphate(3-) + proton + Nicotinamide adenine dinucleotide phosphate - reduced  (cytosol)
   Genes: ERR1022414.contigs.RAST.CDS.5318

3. Arginase, EC 3.5.3.1
   L-arginine + Water => Ornithine + Urea  (cytosol)
   Genes: ERR1022414.contigs.RAST.CDS.569

4. L-Glutamate 5-Semialdehyde Dehydratase (Spontaneous)
   L-Glutamate 5-semialdehyde => 1-Pyrroline-5-carboxylate + Water + proton  (cytosol)

Subsystem: Urea cycle